PpGpp biosynthesis in Mycobacterium paraffinicum

Class: Purine metabolism. Proteins placed by automatic annotation (unreviewed entries).

Sub-pathway: ppGpp from GTP
Step 1 of 2: GTP diphosphokinase (EC 2.7.6.5). Genes: BRW65_29805 (A0A1Q4H7M0)
  GTP + ATP = guanosine 3'-diphosphate 5'-triphosphate + AMP [RHEA:22088]
